Tetrahydrofolate biosynthesis in Acidobacterium capsulatum ATCC 51196

Class: Cofactor biosynthesis. Proteins placed by automatic annotation (unreviewed entries).

Sub-pathway: 7,8-dihydrofolate from 2-amino-4-hydroxy-6-hydroxymethyl-7,8-dihydropteridine diphosphate and 4-aminobenzoate
Step 1 of 2: dihydropteroate synthase (EC 2.5.1.15). Genes: folP (ACP_2249, C1FA55)
  (7,8-dihydropterin-6-yl)methyl diphosphate + 4-aminobenzoate = 7,8-dihydropteroate + diphosphate [RHEA:19949]

Not placed at a step:
Other members. Genes: folK (ACP_2315, C1FAB7)
